# Coenzyme metabolism > prenylquinone biosynthesis > plastoquinone biosynthesis > MSBQ-methyltransferase (APG1)

Organism: Actinidia chinensis
Source: MapMan bin assignment (PLAZA 5.0)

Genes assigned to this bin (2):
- Actinidia09098
- Actinidia14079

Identifier: 7.8.4.2
Parent bin: Coenzyme metabolism > prenylquinone biosynthesis > plastoquinone biosynthesis
